Riboflavin biosynthesis in Desulfosudis oleivorans Hxd3

Class: Cofactor biosynthesis. Proteins placed by automatic annotation (unreviewed entries).

Sub-pathway: 2-hydroxy-3-oxobutyl phosphate from D-ribulose 5-phosphate
Step 1 of 1: 3,4-dihydroxy-2-butanone-4-phosphate synthase (EC 4.1.99.12); GTP cyclohydrolase II (EC 3.5.4.25). Genes: ribBA (Dole_2077, A8ZTU8)
  D-ribulose 5-phosphate = (2S)-2-hydroxy-3-oxobutyl phosphate + formate + H(+) [RHEA:18457]
  GTP + 4 H2O = 2,5-diamino-6-hydroxy-4-(5-phosphoribosylamino)-pyrimidine + formate + 2 phosphate + 3 H(+) [RHEA:23704]

Sub-pathway: 5-amino-6-(D-ribitylamino)uracil from GTP
Step 2 of 4: diaminohydroxyphosphoribosylaminopyrimidine deaminase (EC 3.5.4.26); 5-amino-6-(5-phosphoribosylamino)uracil reductase (EC 1.1.1.193). Genes: Dole_2079 (A8ZTV0)
  2,5-diamino-6-hydroxy-4-(5-phosphoribosylamino)-pyrimidine + H2O + H(+) = 5-amino-6-(5-phospho-D-ribosylamino)uracil + NH4(+) [RHEA:21868]
  5-amino-6-(5-phospho-D-ribitylamino)uracil + NADP(+) = 5-amino-6-(5-phospho-D-ribosylamino)uracil + NADPH + H(+) [RHEA:17845]
